# Protein biosynthesis > ribosome biogenesis > small ribosomal subunit (SSU) > SSU proteome > component RPS16

Organism: Amborella trichopoda
Source: MapMan bin assignment (PLAZA 5.0)

Genes assigned to this bin (2):
- ATR0796G206
- ATR0800G016

Identifier: 17.1.3.1.18
Parent bin: Protein biosynthesis > ribosome biogenesis > small ribosomal subunit (SSU) > SSU proteome
